Ribosome biogenesis in eukaryotes - Carassius gibelio (silver crucian carp) (part 2 of 25)
KEGG pathway cgib03008
Organism: Carassius gibelio (silver crucian carp) (Eukaryotes > Animals > Fishes > Cypriniformes)
The steps and any description are KEGG's general ones. This genome's genes are matched to them by orthology.

## Genes
  127944142: 5S ribosomal RNA [K01981]
  127944143: 5S ribosomal RNA [K01981]
  127945202: 5S ribosomal RNA [K01981]
  127945208: 5S ribosomal RNA [K01981]
  127945219: 5S ribosomal RNA [K01981]
  127945316: 5S ribosomal RNA [K01981]
  127945424: 5S ribosomal RNA [K01981]
  127945532: 5S ribosomal RNA [K01981]
  127945647: 5S ribosomal RNA [K01981]
  127947503: 5S ribosomal RNA [K01981]
  127947504: 5S ribosomal RNA [K01981]
  127947505: 5S ribosomal RNA [K01981]
  127947506: 5S ribosomal RNA [K01981]
  127947507: 5S ribosomal RNA [K01981]
  127947508: 5S ribosomal RNA [K01981]
  127947509: 5S ribosomal RNA [K01981]
  127947510: 5S ribosomal RNA [K01981]
  127947511: 5S ribosomal RNA [K01981]
  127947512: 5S ribosomal RNA [K01981]
  127947513: 5S ribosomal RNA [K01981]
  127947514: 5S ribosomal RNA [K01981]
  127947515: 5S ribosomal RNA [K01981]
  127947516: 5S ribosomal RNA [K01981]
  127947517: 5S ribosomal RNA [K01981]
  127947518: 5S ribosomal RNA [K01981]
  127947519: 5S ribosomal RNA [K01981]
  127947520: 5S ribosomal RNA [K01981]
  127947521: 5S ribosomal RNA [K01981]
  127947522: 5S ribosomal RNA [K01981]
  127947523: 5S ribosomal RNA [K01981]
  127947524: 5S ribosomal RNA [K01981]
  127947525: 5S ribosomal RNA [K01981]
  127947526: 5S ribosomal RNA [K01981]
  127947527: 5S ribosomal RNA [K01981]
  127947528: 5S ribosomal RNA [K01981]
  127947529: 5S ribosomal RNA [K01981]
  127947530: 5S ribosomal RNA [K01981]
  127947531: 5S ribosomal RNA [K01981]
  127947532: 5S ribosomal RNA [K01981]
  127947533: 5S ribosomal RNA [K01981]
  127947534: 5S ribosomal RNA [K01981]
  127947535: 5S ribosomal RNA [K01981]
  127947536: 5S ribosomal RNA [K01981]
  127947537: 5S ribosomal RNA [K01981]
  127947538: 5S ribosomal RNA [K01981]
  127947539: 5S ribosomal RNA [K01981]
  127947541: 5S ribosomal RNA [K01981]
  127947542: 5S ribosomal RNA [K01981]
  127947543: 5S ribosomal RNA [K01981]
  127947546: 5S ribosomal RNA [K01981]
  127947547: 5S ribosomal RNA [K01981]
  127947548: 5S ribosomal RNA [K01981]
  127947549: 5S ribosomal RNA [K01981]
  127947550: 5S ribosomal RNA [K01981]
  127947551: 5S ribosomal RNA [K01981]
  127947552: 5S ribosomal RNA [K01981]
  127947553: 5S ribosomal RNA [K01981]
  127947554: 5S ribosomal RNA [K01981]
  127947555: 5S ribosomal RNA [K01981]
  127947556: 5S ribosomal RNA [K01981]
  127947557: 5S ribosomal RNA [K01981]
  127947558: 5S ribosomal RNA [K01981]
  127947559: 5S ribosomal RNA [K01981]
  127947560: 5S ribosomal RNA [K01981]
  127947561: 5S ribosomal RNA [K01981]
  127947562: 5S ribosomal RNA [K01981]
  127947563: 5S ribosomal RNA [K01981]
  127947564: 5S ribosomal RNA [K01981]
  127947565: 5S ribosomal RNA [K01981]
  127947566: 5S ribosomal RNA [K01981]
  127947567: 5S ribosomal RNA [K01981]
  127947568: 5S ribosomal RNA [K01981]
  127947569: 5S ribosomal RNA [K01981]
  127947570: 5S ribosomal RNA [K01981]
  127947571: 5S ribosomal RNA [K01981]
  127947572: 5S ribosomal RNA [K01981]
  127947573: 5S ribosomal RNA [K01981]
  127947574: 5S ribosomal RNA [K01981]
  127947575: 5S ribosomal RNA [K01981]
  127947577: 5S ribosomal RNA [K01981]
  127947578: 5S ribosomal RNA [K01981]
  127947579: 5S ribosomal RNA [K01981]
  127947580: 5S ribosomal RNA [K01981]
  127947581: 5S ribosomal RNA [K01981]
  127947582: 5S ribosomal RNA [K01981]
  127947583: 5S ribosomal RNA [K01981]
  127947584: 5S ribosomal RNA [K01981]
  127947585: 5S ribosomal RNA [K01981]
  127947586: 5S ribosomal RNA [K01981]
  127947587: 5S ribosomal RNA [K01981]
  127947588: 5S ribosomal RNA [K01981]
  127947589: 5S ribosomal RNA [K01981]
  127947590: 5S ribosomal RNA [K01981]
  127947591: 5S ribosomal RNA [K01981]
  127947593: 5S ribosomal RNA [K01981]
  127947594: 5S ribosomal RNA [K01981]
  127947595: 5S ribosomal RNA [K01981]
  127947596: 5S ribosomal RNA [K01981]
  127947597: 5S ribosomal RNA [K01981]
  127947598: 5S ribosomal RNA [K01981]
  127947599: 5S ribosomal RNA [K01981]
  127947600: 5S ribosomal RNA [K01981]
  127947601: 5S ribosomal RNA [K01981]
  127947602: 5S ribosomal RNA [K01981]
  127947603: 5S ribosomal RNA [K01981]
  127947604: 5S ribosomal RNA [K01981]
  127947605: 5S ribosomal RNA [K01981]
  127947606: 5S ribosomal RNA [K01981]
  127947607: 5S ribosomal RNA [K01981]
  127947608: 5S ribosomal RNA [K01981]
  127947609: 5S ribosomal RNA [K01981]
  127947610: 5S ribosomal RNA [K01981]
  127947611: 5S ribosomal RNA [K01981]
  127947612: 5S ribosomal RNA [K01981]
  127947613: 5S ribosomal RNA [K01981]
  127947614: 5S ribosomal RNA [K01981]
  127947615: 5S ribosomal RNA [K01981]
  127947616: 5S ribosomal RNA [K01981]
  127947617: 5S ribosomal RNA [K01981]
  127947618: 5S ribosomal RNA [K01981]
  127947619: 5S ribosomal RNA [K01981]
  127947620: 5S ribosomal RNA [K01981]
  127947621: 5S ribosomal RNA [K01981]
  127947622: 5S ribosomal RNA [K01981]
  127947623: 5S ribosomal RNA [K01981]
  127947624: 5S ribosomal RNA [K01981]
  127947625: 5S ribosomal RNA [K01981]
  127947626: 5S ribosomal RNA [K01981]
  127947627: 5S ribosomal RNA [K01981]
  127947628: 5S ribosomal RNA [K01981]
  127947629: 5S ribosomal RNA [K01981]
  127947630: 5S ribosomal RNA [K01981]
  127947631: 5S ribosomal RNA [K01981]
  127947632: 5S ribosomal RNA [K01981]
  127947634: 5S ribosomal RNA [K01981]
  127947635: 5S ribosomal RNA [K01981]
  127947636: 5S ribosomal RNA [K01981]
  127947637: 5S ribosomal RNA [K01981]
  127947638: 5S ribosomal RNA [K01981]
  127947639: 5S ribosomal RNA [K01981]
  127947640: 5S ribosomal RNA [K01981]
  127947641: 5S ribosomal RNA [K01981]
  127947642: 5S ribosomal RNA [K01981]
  127947643: 5S ribosomal RNA [K01981]
  127947644: 5S ribosomal RNA [K01981]
  127947645: 5S ribosomal RNA [K01981]
  127947646: 5S ribosomal RNA [K01981]
  127947647: 5S ribosomal RNA [K01981]
  127947648: 5S ribosomal RNA [K01981]
  127947649: 5S ribosomal RNA [K01981]
  127947650: 5S ribosomal RNA [K01981]
  127947651: 5S ribosomal RNA [K01981]
  127947652: 5S ribosomal RNA [K01981]
  127947653: 5S ribosomal RNA [K01981]
  127947654: 5S ribosomal RNA [K01981]
  127947655: 5S ribosomal RNA [K01981]
  127947656: 5S ribosomal RNA [K01981]
  127947657: 5S ribosomal RNA [K01981]
  127947658: 5S ribosomal RNA [K01981]
  127947660: 5S ribosomal RNA [K01981]
  127947661: 5S ribosomal RNA [K01981]
  127947662: 5S ribosomal RNA [K01981]
  127947663: 5S ribosomal RNA [K01981]
  127947664: 5S ribosomal RNA [K01981]
  127947665: 5S ribosomal RNA [K01981]
  127947666: 5S ribosomal RNA [K01981]
  127947667: 5S ribosomal RNA [K01981]
  127947668: 5S ribosomal RNA [K01981]
  127947669: 5S ribosomal RNA [K01981]
  127947670: 5S ribosomal RNA [K01981]
  127947671: 5S ribosomal RNA [K01981]
  127947672: 5S ribosomal RNA [K01981]
  127947673: 5S ribosomal RNA [K01981]
  127947674: 5S ribosomal RNA [K01981]
  127947676: 5S ribosomal RNA [K01981]
  127947677: 5S ribosomal RNA [K01981]
  127947678: 5S ribosomal RNA [K01981]
  127947679: 5S ribosomal RNA [K01981]
  127947680: 5S ribosomal RNA [K01981]
  127947681: 5S ribosomal RNA [K01981]
  127947682: 5S ribosomal RNA [K01981]
  127947683: 5S ribosomal RNA [K01981]
  127947684: 5S ribosomal RNA [K01981]
  127947685: 5S ribosomal RNA [K01981]
  127947686: 5S ribosomal RNA [K01981]
  127947687: 5S ribosomal RNA [K01981]
  127947688: 5S ribosomal RNA [K01981]
  127947689: 5S ribosomal RNA [K01981]
  127947690: 5S ribosomal RNA [K01981]
  127947692: 5S ribosomal RNA [K01981]
  127947693: 5S ribosomal RNA [K01981]
  127947694: 5S ribosomal RNA [K01981]
  127947695: 5S ribosomal RNA [K01981]
  127947696: 5S ribosomal RNA [K01981]
  127947697: 5S ribosomal RNA [K01981]
  127947698: 5S ribosomal RNA [K01981]
  127947699: 5S ribosomal RNA [K01981]
  127947700: 5S ribosomal RNA [K01981]
  127947701: 5S ribosomal RNA [K01981]
  127947702: 5S ribosomal RNA [K01981]
  127947703: 5S ribosomal RNA [K01981]
  127947704: 5S ribosomal RNA [K01981]
  127947705: 5S ribosomal RNA [K01981]
  127947706: 5S ribosomal RNA [K01981]
  127947707: 5S ribosomal RNA [K01981]
  127947708: 5S ribosomal RNA [K01981]
  127947709: 5S ribosomal RNA [K01981]
  127947710: 5S ribosomal RNA [K01981]
  127947711: 5S ribosomal RNA [K01981]
  127947712: 5S ribosomal RNA [K01981]
  127947713: 5S ribosomal RNA [K01981]
  127947714: 5S ribosomal RNA [K01981]
  127947715: 5S ribosomal RNA [K01981]
  127947716: 5S ribosomal RNA [K01981]
  127947718: 5S ribosomal RNA [K01981]
  127947719: 5S ribosomal RNA [K01981]
  127947720: 5S ribosomal RNA [K01981]
  127947721: 5S ribosomal RNA [K01981]
  127947722: 5S ribosomal RNA [K01981]
  127947723: 5S ribosomal RNA [K01981]
  127947724: 5S ribosomal RNA [K01981]
  127947725: 5S ribosomal RNA [K01981]
  127947726: 5S ribosomal RNA [K01981]
  127947727: 5S ribosomal RNA [K01981]
  127947728: 5S ribosomal RNA [K01981]
  127947729: 5S ribosomal RNA [K01981]
  127947730: 5S ribosomal RNA [K01981]
  127947731: 5S ribosomal RNA [K01981]
  127947732: 5S ribosomal RNA [K01981]
  127947734: 5S ribosomal RNA [K01981]
  127947735: 5S ribosomal RNA [K01981]
  127947736: 5S ribosomal RNA [K01981]
  127947737: 5S ribosomal RNA [K01981]
  127947738: 5S ribosomal RNA [K01981]
  127947739: 5S ribosomal RNA [K01981]
  127947740: 5S ribosomal RNA [K01981]
  127947741: 5S ribosomal RNA [K01981]
  127947742: 5S ribosomal RNA [K01981]
  127947743: 5S ribosomal RNA [K01981]
  127947745: 5S ribosomal RNA [K01981]
  127947746: 5S ribosomal RNA [K01981]
  127947747: 5S ribosomal RNA [K01981]
  127947748: 5S ribosomal RNA [K01981]
  127947749: 5S ribosomal RNA [K01981]
  127947750: 5S ribosomal RNA [K01981]
  127947751: 5S ribosomal RNA [K01981]
  127947752: 5S ribosomal RNA [K01981]
  127947753: 5S ribosomal RNA [K01981]
  127947754: 5S ribosomal RNA [K01981]
  127947755: 5S ribosomal RNA [K01981]
  127947756: 5S ribosomal RNA [K01981]
  127947757: 5S ribosomal RNA [K01981]
  127947758: 5S ribosomal RNA [K01981]
  127947759: 5S ribosomal RNA [K01981]
  127947761: 5S ribosomal RNA [K01981]
  127947762: 5S ribosomal RNA [K01981]
  127947763: 5S ribosomal RNA [K01981]
  127947764: 5S ribosomal RNA [K01981]
  127947765: 5S ribosomal RNA [K01981]
  127947766: 5S ribosomal RNA [K01981]
  127947767: 5S ribosomal RNA [K01981]
  127947768: 5S ribosomal RNA [K01981]
  127947769: 5S ribosomal RNA [K01981]
  127947770: 5S ribosomal RNA [K01981]
  127947771: 5S ribosomal RNA [K01981]
  127947772: 5S ribosomal RNA [K01981]
  127947773: 5S ribosomal RNA [K01981]
  127947774: 5S ribosomal RNA [K01981]
  127947775: 5S ribosomal RNA [K01981]
  127947787: 5S ribosomal RNA [K01981]
  127947794: 5S ribosomal RNA [K01981]
  127947800: 5S ribosomal RNA [K01981]
  127947811: 5S ribosomal RNA [K01981]
  127947816: 5S ribosomal RNA [K01981]
  127947817: 5S ribosomal RNA [K01981]
  127947818: 5S ribosomal RNA [K01981]
  127947819: 5S ribosomal RNA [K01981]
  127947820: 5S ribosomal RNA [K01981]
  127947821: 5S ribosomal RNA [K01981]
  127947822: 5S ribosomal RNA [K01981]
  127947824: 5S ribosomal RNA [K01981]
  127947825: 5S ribosomal RNA [K01981]
  127947826: 5S ribosomal RNA [K01981]
  127947827: 5S ribosomal RNA [K01981]
  127947828: 5S ribosomal RNA [K01981]
  127947829: 5S ribosomal RNA [K01981]
  127947830: 5S ribosomal RNA [K01981]
  127947831: 5S ribosomal RNA [K01981]
  127947832: 5S ribosomal RNA [K01981]
  127947833: 5S ribosomal RNA [K01981]
  127947834: 5S ribosomal RNA [K01981]
  127947835: 5S ribosomal RNA [K01981]
  127947836: 5S ribosomal RNA [K01981]
  127947837: 5S ribosomal RNA [K01981]
  127947838: 5S ribosomal RNA [K01981]
  127947840: 5S ribosomal RNA [K01981]
  127947841: 5S ribosomal RNA [K01981]
  127947842: 5S ribosomal RNA [K01981]
  127947843: 5S ribosomal RNA [K01981]
  127947844: 5S ribosomal RNA [K01981]
  127947845: 5S ribosomal RNA [K01981]
  127947846: 5S ribosomal RNA [K01981]
  127947847: 5S ribosomal RNA [K01981]
  127947848: 5S ribosomal RNA [K01981]
  127947849: 5S ribosomal RNA [K01981]
  127947850: 5S ribosomal RNA [K01981]
  127947851: 5S ribosomal RNA [K01981]
  127947852: 5S ribosomal RNA [K01981]
  127947853: 5S ribosomal RNA [K01981]
  127947854: 5S ribosomal RNA [K01981]
  127947856: 5S ribosomal RNA [K01981]
  127947857: 5S ribosomal RNA [K01981]
  127947858: 5S ribosomal RNA [K01981]
  127947859: 5S ribosomal RNA [K01981]
  127947860: 5S ribosomal RNA [K01981]
  127947861: 5S ribosomal RNA [K01981]
  127947862: 5S ribosomal RNA [K01981]
  127947863: 5S ribosomal RNA [K01981]
  127947864: 5S ribosomal RNA [K01981]
  127947865: 5S ribosomal RNA [K01981]
  127947866: 5S ribosomal RNA [K01981]
  127947867: 5S ribosomal RNA [K01981]
  127947868: 5S ribosomal RNA [K01981]
  127947869: 5S ribosomal RNA [K01981]
  127947872: 5S ribosomal RNA [K01981]
  127947877: 5S ribosomal RNA [K01981]
  127947878: 5S ribosomal RNA [K01981]
  127947879: 5S ribosomal RNA [K01981]
  127947880: 5S ribosomal RNA [K01981]
  127947881: 5S ribosomal RNA [K01981]
  127947882: 5S ribosomal RNA [K01981]
  127947883: 5S ribosomal RNA [K01981]
  127947884: 5S ribosomal RNA [K01981]
  127947885: 5S ribosomal RNA [K01981]
  127947886: 5S ribosomal RNA [K01981]
  127947887: 5S ribosomal RNA [K01981]
  127947888: 5S ribosomal RNA [K01981]
  127947889: 5S ribosomal RNA [K01981]
  127947890: 5S ribosomal RNA [K01981]
  127947891: 5S ribosomal RNA [K01981]
  127947892: 5S ribosomal RNA [K01981]
  127947893: 5S ribosomal RNA [K01981]
  127947894: 5S ribosomal RNA [K01981]
  127947895: 5S ribosomal RNA [K01981]
  127947896: 5S ribosomal RNA [K01981]
  127947898: 5S ribosomal RNA [K01981]
  127947899: 5S ribosomal RNA [K01981]
  127947900: 5S ribosomal RNA [K01981]
  127947901: 5S ribosomal RNA [K01981]
  127947902: 5S ribosomal RNA [K01981]
  127947903: 5S ribosomal RNA [K01981]
  127947904: 5S ribosomal RNA [K01981]
  127947905: 5S ribosomal RNA [K01981]
  127947906: 5S ribosomal RNA [K01981]
  127947907: 5S ribosomal RNA [K01981]
  127947908: 5S ribosomal RNA [K01981]
  127947909: 5S ribosomal RNA [K01981]
  127947910: 5S ribosomal RNA [K01981]
  127947911: 5S ribosomal RNA [K01981]
  127947912: 5S ribosomal RNA [K01981]
  127947914: 5S ribosomal RNA [K01981]
  127947915: 5S ribosomal RNA [K01981]
  127947916: 5S ribosomal RNA [K01981]
  127947917: 5S ribosomal RNA [K01981]
  127947918: 5S ribosomal RNA [K01981]
  127947919: 5S ribosomal RNA [K01981]
  127947920: 5S ribosomal RNA [K01981]
  127947921: 5S ribosomal RNA [K01981]
  127947922: 5S ribosomal RNA [K01981]
  127947923: 5S ribosomal RNA [K01981]
  127947924: 5S ribosomal RNA [K01981]
  127947925: 5S ribosomal RNA [K01981]
  127947926: 5S ribosomal RNA [K01981]
  127947927: 5S ribosomal RNA [K01981]
  127947928: 5S ribosomal RNA [K01981]
  127947930: 5S ribosomal RNA [K01981]
  127947931: 5S ribosomal RNA [K01981]
  127947932: 5S ribosomal RNA [K01981]
  127947933: 5S ribosomal RNA [K01981]
  127947934: 5S ribosomal RNA [K01981]
  127947935: 5S ribosomal RNA [K01981]
  127947936: 5S ribosomal RNA [K01981]
  127947937: 5S ribosomal RNA [K01981]
  127947938: 5S ribosomal RNA [K01981]
  127947939: 5S ribosomal RNA [K01981]
  127947940: 5S ribosomal RNA [K01981]
  127947941: 5S ribosomal RNA [K01981]
  127947942: 5S ribosomal RNA [K01981]
  127947943: 5S ribosomal RNA [K01981]
  127947944: 5S ribosomal RNA [K01981]
  127947945: 5S ribosomal RNA [K01981]
  127947946: 5S ribosomal RNA [K01981]
  127947947: 5S ribosomal RNA [K01981]
  127947948: 5S ribosomal RNA [K01981]
  127947949: 5S ribosomal RNA [K01981]
  127947951: 5S ribosomal RNA [K01981]
  127947952: 5S ribosomal RNA [K01981]
  127947953: 5S ribosomal RNA [K01981]
  127947954: 5S ribosomal RNA [K01981]
  127947955: 5S ribosomal RNA [K01981]
  127947956: 5S ribosomal RNA [K01981]
  127947957: 5S ribosomal RNA [K01981]
  127947958: 5S ribosomal RNA [K01981]
  127947959: 5S ribosomal RNA [K01981]
  127947960: 5S ribosomal RNA [K01981]
  127947961: 5S ribosomal RNA [K01981]
  127947962: 5S ribosomal RNA [K01981]
  127947963: 5S ribosomal RNA [K01981]
  127947964: 5S ribosomal RNA [K01981]
  127947965: 5S ribosomal RNA [K01981]
  127947966: 5S ribosomal RNA [K01981]
  127947967: 5S ribosomal RNA [K01981]
  127947968: 5S ribosomal RNA [K01981]
  127947969: 5S ribosomal RNA [K01981]
  127947970: 5S ribosomal RNA [K01981]
  127947971: 5S ribosomal RNA [K01981]
  127947972: 5S ribosomal RNA [K01981]
  127947973: 5S ribosomal RNA [K01981]
  127947974: 5S ribosomal RNA [K01981]
  127947975: 5S ribosomal RNA [K01981]
  127947976: 5S ribosomal RNA [K01981]
  127947977: 5S ribosomal RNA [K01981]
  127947978: 5S ribosomal RNA [K01981]
  127947979: 5S ribosomal RNA [K01981]
  127947980: 5S ribosomal RNA [K01981]
  127947981: 5S ribosomal RNA [K01981]
  127947982: 5S ribosomal RNA [K01981]
  127947983: 5S ribosomal RNA [K01981]
  127947984: 5S ribosomal RNA [K01981]
  127947985: 5S ribosomal RNA [K01981]
  127947986: 5S ribosomal RNA [K01981]
  127947987: 5S ribosomal RNA [K01981]
  127947988: 5S ribosomal RNA [K01981]
  127947989: 5S ribosomal RNA [K01981]
  127947990: 5S ribosomal RNA [K01981]
  127947991: 5S ribosomal RNA [K01981]
  127947992: 5S ribosomal RNA [K01981]
  127947993: 5S ribosomal RNA [K01981]
  127947994: 5S ribosomal RNA [K01981]
  127947995: 5S ribosomal RNA [K01981]
  127947996: 5S ribosomal RNA [K01981]
  127947997: 5S ribosomal RNA [K01981]
  127947998: 5S ribosomal RNA [K01981]
  127947999: 5S ribosomal RNA [K01981]
  127948000: 5S ribosomal RNA [K01981]
  127948001: 5S ribosomal RNA [K01981]
  127948002: 5S ribosomal RNA [K01981]
  127948003: 5S ribosomal RNA [K01981]
  127948004: 5S ribosomal RNA [K01981]
  127948005: 5S ribosomal RNA [K01981]
  127948006: 5S ribosomal RNA [K01981]
  127948007: 5S ribosomal RNA [K01981]
  127948008: 5S ribosomal RNA [K01981]
  127948009: 5S ribosomal RNA [K01981]
  127948010: 5S ribosomal RNA [K01981]
  127948011: 5S ribosomal RNA [K01981]
  127948012: 5S ribosomal RNA [K01981]
  127948013: 5S ribosomal RNA [K01981]
  127948014: 5S ribosomal RNA [K01981]
  127948015: 5S ribosomal RNA [K01981]
  127948016: 5S ribosomal RNA [K01981]
  127948017: 5S ribosomal RNA [K01981]
  127948018: 5S ribosomal RNA [K01981]
  127948019: 5S ribosomal RNA [K01981]
  127948020: 5S ribosomal RNA [K01981]
  127948021: 5S ribosomal RNA [K01981]
  127948022: 5S ribosomal RNA [K01981]
  127948023: 5S ribosomal RNA [K01981]
  127948024: 5S ribosomal RNA [K01981]
  127948025: 5S ribosomal RNA [K01981]
  127948026: 5S ribosomal RNA [K01981]
  127948027: 5S ribosomal RNA [K01981]
  127948028: 5S ribosomal RNA [K01981]
  127948029: 5S ribosomal RNA [K01981]
  127948030: 5S ribosomal RNA [K01981]
  127948031: 5S ribosomal RNA [K01981]
  127948032: 5S ribosomal RNA [K01981]
  127948033: 5S ribosomal RNA [K01981]
  127948034: 5S ribosomal RNA [K01981]
  127948035: 5S ribosomal RNA [K01981]
  127948037: 5S ribosomal RNA [K01981]
  127948038: 5S ribosomal RNA [K01981]
  127948039: 5S ribosomal RNA [K01981]
  127948040: 5S ribosomal RNA [K01981]
  127948041: 5S ribosomal RNA [K01981]
  127948042: 5S ribosomal RNA [K01981]
  127948043: 5S ribosomal RNA [K01981]
  127948044: 5S ribosomal RNA [K01981]
  127948045: 5S ribosomal RNA [K01981]
  127948046: 5S ribosomal RNA [K01981]
  127948047: 5S ribosomal RNA [K01981]
  127948048: 5S ribosomal RNA [K01981]
  127948049: 5S ribosomal RNA [K01981]
  127948050: 5S ribosomal RNA [K01981]
  127948051: 5S ribosomal RNA [K01981]
  127948052: 5S ribosomal RNA [K01981]
  127948053: 5S ribosomal RNA [K01981]
  127948054: 5S ribosomal RNA [K01981]
  127948055: 5S ribosomal RNA [K01981]
  127948056: 5S ribosomal RNA [K01981]
  127948057: 5S ribosomal RNA [K01981]
  127948058: 5S ribosomal RNA [K01981]
  127948059: 5S ribosomal RNA [K01981]
  127948060: 5S ribosomal RNA [K01981]
  127948061: 5S ribosomal RNA [K01981]
  127948062: 5S ribosomal RNA [K01981]
  127948063: 5S ribosomal RNA [K01981]
  127948064: 5S ribosomal RNA [K01981]
  127948065: 5S ribosomal RNA [K01981]
  127948066: 5S ribosomal RNA [K01981]
  127948067: 5S ribosomal RNA [K01981]
  127948068: 5S ribosomal RNA [K01981]
  127948069: 5S ribosomal RNA [K01981]
  127948070: 5S ribosomal RNA [K01981]
  127948071: 5S ribosomal RNA [K01981]
  127948072: 5S ribosomal RNA [K01981]
  127948073: 5S ribosomal RNA [K01981]
  127948074: 5S ribosomal RNA [K01981]
  127948075: 5S ribosomal RNA [K01981]
  127948076: 5S ribosomal RNA [K01981]
  127948077: 5S ribosomal RNA [K01981]
  127948078: 5S ribosomal RNA [K01981]
  127948079: 5S ribosomal RNA [K01981]
  127948080: 5S ribosomal RNA [K01981]
  127948081: 5S ribosomal RNA [K01981]
  127948082: 5S ribosomal RNA [K01981]
  127948083: 5S ribosomal RNA [K01981]
  127948084: 5S ribosomal RNA [K01981]
  127948085: 5S ribosomal RNA [K01981]
  127948086: 5S ribosomal RNA [K01981]
  127948087: 5S ribosomal RNA [K01981]
  127948088: 5S ribosomal RNA [K01981]
  127948089: 5S ribosomal RNA [K01981]
  127948090: 5S ribosomal RNA [K01981]
  127948091: 5S ribosomal RNA [K01981]
  127948093: 5S ribosomal RNA [K01981]
  127948094: 5S ribosomal RNA [K01981]
  127948095: 5S ribosomal RNA [K01981]
  127948096: 5S ribosomal RNA [K01981]
  127948097: 5S ribosomal RNA [K01981]
  127948098: 5S ribosomal RNA [K01981]
  127948099: 5S ribosomal RNA [K01981]
  127948100: 5S ribosomal RNA [K01981]
  127948101: 5S ribosomal RNA [K01981]
  127948102: 5S ribosomal RNA [K01981]
  127948103: 5S ribosomal RNA [K01981]
  127948104: 5S ribosomal RNA [K01981]
  127948105: 5S ribosomal RNA [K01981]
  127948106: 5S ribosomal RNA [K01981]
  127948107: 5S ribosomal RNA [K01981]
  127948109: 5S ribosomal RNA [K01981]
  127948110: 5S ribosomal RNA [K01981]
  127948111: 5S ribosomal RNA [K01981]
  127948112: 5S ribosomal RNA [K01981]
  127948113: 5S ribosomal RNA [K01981]
  127948114: 5S ribosomal RNA [K01981]
  127948115: 5S ribosomal RNA [K01981]
  127948116: 5S ribosomal RNA [K01981]
  127948117: 5S ribosomal RNA [K01981]
  127948118: 5S ribosomal RNA [K01981]
  127948119: 5S ribosomal RNA [K01981]
  127948120: 5S ribosomal RNA [K01981]
  127948121: 5S ribosomal RNA [K01981]
  127948122: 5S ribosomal RNA [K01981]
  127948123: 5S ribosomal RNA [K01981]
  127948125: 5S ribosomal RNA [K01981]
  127948126: 5S ribosomal RNA [K01981]
  127948127: 5S ribosomal RNA [K01981]
  127948128: 5S ribosomal RNA [K01981]
  127948129: 5S ribosomal RNA [K01981]
  127948130: 5S ribosomal RNA [K01981]
  127948131: 5S ribosomal RNA [K01981]
  127948132: 5S ribosomal RNA [K01981]
  127948133: 5S ribosomal RNA [K01981]
  127948134: 5S ribosomal RNA [K01981]
  127948135: 5S ribosomal RNA [K01981]
  127948136: 5S ribosomal RNA [K01981]
  127948137: 5S ribosomal RNA [K01981]
  127948138: 5S ribosomal RNA [K01981]
  127948139: 5S ribosomal RNA [K01981]
  127948141: 5S ribosomal RNA [K01981]
  127948142: 5S ribosomal RNA [K01981]
  127948143: 5S ribosomal RNA [K01981]
  127948144: 5S ribosomal RNA [K01981]
  127948145: 5S ribosomal RNA [K01981]
  127948146: 5S ribosomal RNA [K01981]
  127948147: 5S ribosomal RNA [K01981]
  127948148: 5S ribosomal RNA [K01981]
  127948149: 5S ribosomal RNA [K01981]
  127948150: 5S ribosomal RNA [K01981]
  127948151: 5S ribosomal RNA [K01981]
  127948152: 5S ribosomal RNA [K01981]
  127948153: 5S ribosomal RNA [K01981]
  127948154: 5S ribosomal RNA [K01981]
  127948155: 5S ribosomal RNA [K01981]
  127948157: 5S ribosomal RNA [K01981]
  127948158: 5S ribosomal RNA [K01981]
  127948159: 5S ribosomal RNA [K01981]
  127948160: 5S ribosomal RNA [K01981]
  127948161: 5S ribosomal RNA [K01981]
  127948162: 5S ribosomal RNA [K01981]
  127948163: 5S ribosomal RNA [K01981]
  127948164: 5S ribosomal RNA [K01981]
  127948165: 5S ribosomal RNA [K01981]
  127948166: 5S ribosomal RNA [K01981]
  127948168: 5S ribosomal RNA [K01981]
  127948169: 5S ribosomal RNA [K01981]
  127948170: 5S ribosomal RNA [K01981]
  127948171: 5S ribosomal RNA [K01981]
  127948172: 5S ribosomal RNA [K01981]
  127948173: 5S ribosomal RNA [K01981]
  127948174: 5S ribosomal RNA [K01981]
  127948175: 5S ribosomal RNA [K01981]
  127948176: 5S ribosomal RNA [K01981]
  127948177: 5S ribosomal RNA [K01981]
  127948178: 5S ribosomal RNA [K01981]
  127948179: 5S ribosomal RNA [K01981]
  127948180: 5S ribosomal RNA [K01981]
  127948181: 5S ribosomal RNA [K01981]
  127948182: 5S ribosomal RNA [K01981]
  127948183: 5S ribosomal RNA [K01981]
  127948184: 5S ribosomal RNA [K01981]
  127948185: 5S ribosomal RNA [K01981]
  127948186: 5S ribosomal RNA [K01981]
  127948187: 5S ribosomal RNA [K01981]
  127948188: 5S ribosomal RNA [K01981]
  127948189: 5S ribosomal RNA [K01981]
  127948190: 5S ribosomal RNA [K01981]
  127948191: 5S ribosomal RNA [K01981]
  127948192: 5S ribosomal RNA [K01981]
  127948194: 5S ribosomal RNA [K01981]
  127948195: 5S ribosomal RNA [K01981]
  127948196: 5S ribosomal RNA [K01981]
  127948197: 5S ribosomal RNA [K01981]
  127948198: 5S ribosomal RNA [K01981]
  127948199: 5S ribosomal RNA [K01981]
  127948200: 5S ribosomal RNA [K01981]
  127948201: 5S ribosomal RNA [K01981]
  127948202: 5S ribosomal RNA [K01981]
  127948203: 5S ribosomal RNA [K01981]
  127948204: 5S ribosomal RNA [K01981]
  127948205: 5S ribosomal RNA [K01981]
  127948206: 5S ribosomal RNA [K01981]
  127948207: 5S ribosomal RNA [K01981]
  127948208: 5S ribosomal RNA [K01981]
  127948209: 5S ribosomal RNA [K01981]
  127948210: 5S ribosomal RNA [K01981]
  127948211: 5S ribosomal RNA [K01981]
  127948212: 5S ribosomal RNA [K01981]
  127948213: 5S ribosomal RNA [K01981]
  127948214: 5S ribosomal RNA [K01981]
  127948215: 5S ribosomal RNA [K01981]
  127948216: 5S ribosomal RNA [K01981]
  127948217: 5S ribosomal RNA [K01981]
  127948218: 5S ribosomal RNA [K01981]
  127948220: 5S ribosomal RNA [K01981]
  127948221: 5S ribosomal RNA [K01981]
  127948222: 5S ribosomal RNA [K01981]
  127948223: 5S ribosomal RNA [K01981]
  127948224: 5S ribosomal RNA [K01981]
  127948225: 5S ribosomal RNA [K01981]
  127948226: 5S ribosomal RNA [K01981]
  127948227: 5S ribosomal RNA [K01981]
  127948228: 5S ribosomal RNA [K01981]
  127948229: 5S ribosomal RNA [K01981]
  127948230: 5S ribosomal RNA [K01981]
  127948231: 5S ribosomal RNA [K01981]
  127948232: 5S ribosomal RNA [K01981]
  127948233: 5S ribosomal RNA [K01981]
  127948234: 5S ribosomal RNA [K01981]
  127948236: 5S ribosomal RNA [K01981]
  127948237: 5S ribosomal RNA [K01981]
  127948238: 5S ribosomal RNA [K01981]
  127948239: 5S ribosomal RNA [K01981]
  127948240: 5S ribosomal RNA [K01981]
  127948241: 5S ribosomal RNA [K01981]
  127948242: 5S ribosomal RNA [K01981]
  127948243: 5S ribosomal RNA [K01981]
  127948244: 5S ribosomal RNA [K01981]
  127948245: 5S ribosomal RNA [K01981]
  127948246: 5S ribosomal RNA [K01981]
  127948247: 5S ribosomal RNA [K01981]
  127948248: 5S ribosomal RNA [K01981]
  127948249: 5S ribosomal RNA [K01981]
  127948250: 5S ribosomal RNA [K01981]
  127948251: 5S ribosomal RNA [K01981]
  127948252: 5S ribosomal RNA [K01981]
  127948253: 5S ribosomal RNA [K01981]
  127948254: 5S ribosomal RNA [K01981]
  127948255: 5S ribosomal RNA [K01981]
  127948256: 5S ribosomal RNA [K01981]
  127948257: 5S ribosomal RNA [K01981]
  127948258: 5S ribosomal RNA [K01981]
  127948259: 5S ribosomal RNA [K01981]
  127948260: 5S ribosomal RNA [K01981]
  127948261: 5S ribosomal RNA [K01981]
  127948262: 5S ribosomal RNA [K01981]
  127948263: 5S ribosomal RNA [K01981]
  127948264: 5S ribosomal RNA [K01981]
  127948265: 5S ribosomal RNA [K01981]
  127948266: 5S ribosomal RNA [K01981]
  127948267: 5S ribosomal RNA [K01981]
  127948268: 5S ribosomal RNA [K01981]
  127948269: 5S ribosomal RNA [K01981]
  127948270: 5S ribosomal RNA [K01981]
  127948272: 5S ribosomal RNA [K01981]
  127948273: 5S ribosomal RNA [K01981]
  127948274: 5S ribosomal RNA [K01981]
  127948275: 5S ribosomal RNA [K01981]
  127948276: 5S ribosomal RNA [K01981]
  127948277: 5S ribosomal RNA [K01981]
  127948278: 5S ribosomal RNA [K01981]
  127948279: 5S ribosomal RNA [K01981]
  127948280: 5S ribosomal RNA [K01981]
  127948281: 5S ribosomal RNA [K01981]
  127948282: 5S ribosomal RNA [K01981]
  127948283: 5S ribosomal RNA [K01981]
  127948284: 5S ribosomal RNA [K01981]
  127948285: 5S ribosomal RNA [K01981]
  127948286: 5S ribosomal RNA [K01981]
  127948287: 5S ribosomal RNA [K01981]
  127948288: 5S ribosomal RNA [K01981]
  127948289: 5S ribosomal RNA [K01981]
  127948290: 5S ribosomal RNA [K01981]
  127948291: 5S ribosomal RNA [K01981]
  127948292: 5S ribosomal RNA [K01981]
  127948293: 5S ribosomal RNA [K01981]
  127948294: 5S ribosomal RNA [K01981]
  127948295: 5S ribosomal RNA [K01981]
  127948296: 5S ribosomal RNA [K01981]
  127948297: 5S ribosomal RNA [K01981]
  127948298: 5S ribosomal RNA [K01981]
  127948299: 5S ribosomal RNA [K01981]
  127948300: 5S ribosomal RNA [K01981]
  127948301: 5S ribosomal RNA [K01981]
  127948302: 5S ribosomal RNA [K01981]
  127948303: 5S ribosomal RNA [K01981]
  127948304: 5S ribosomal RNA [K01981]
  127948305: 5S ribosomal RNA [K01981]
  127948306: 5S ribosomal RNA [K01981]
  127948308: 5S ribosomal RNA [K01981]
  127948309: 5S ribosomal RNA [K01981]
  127953955: 5S ribosomal RNA [K01981]
  127957217: 5S ribosomal RNA [K01981]
  127957497: 5S ribosomal RNA [K01981]
  127958065: 5S ribosomal RNA [K01981]
  127958671: 5S ribosomal RNA [K01981]
  127959252: 5S ribosomal RNA [K01981]
  127959783: 5S ribosomal RNA [K01981]
  127960382: 5S ribosomal RNA [K01981]
  127961283: 5S ribosomal RNA [K01981]
  127961871: 5S ribosomal RNA [K01981]
  127962390: 5S ribosomal RNA [K01981]
  127963029: 5S ribosomal RNA [K01981]
  127963286: 5S ribosomal RNA [K01981]
  127963547: 5S ribosomal RNA [K01981]
  127964129: 5S ribosomal RNA [K01981]
  127964553: 5S ribosomal RNA [K01981]
  127964602: 5S ribosomal RNA [K01981]
  127964665: 5S ribosomal RNA [K01981]
  127964713: 5S ribosomal RNA [K01981]
  127964767: 5S ribosomal RNA [K01981]
  127964814: 5S ribosomal RNA [K01981]
  127964858: 5S ribosomal RNA [K01981]
  127964891: 5S ribosomal RNA [K01981]
  127964915: 5S ribosomal RNA [K01981]
  127964928: 5S ribosomal RNA [K01981]
  127964980: 5S ribosomal RNA [K01981]
  127965044: 5S ribosomal RNA [K01981]
  127965104: 5S ribosomal RNA [K01981]
  127965151: 5S ribosomal RNA [K01981]
  127965189: 5S ribosomal RNA [K01981]
  127965240: 5S ribosomal RNA [K01981]
  127965281: 5S ribosomal RNA [K01981]
  127965338: 5S ribosomal RNA [K01981]
  127965387: 5S ribosomal RNA [K01981]
  127965423: 5S ribosomal RNA [K01981]
  127965463: 5S ribosomal RNA [K01981]
  127965522: 5S ribosomal RNA [K01981]
  127965581: 5S ribosomal RNA [K01981]
  127965615: 5S ribosomal RNA [K01981]
  127965616: 5S ribosomal RNA [K01981]
  127965617: 5S ribosomal RNA [K01981]
  127965618: 5S ribosomal RNA [K01981]
  127965619: 5S ribosomal RNA [K01981]
  127965621: 5S ribosomal RNA [K01981]
  127965622: 5S ribosomal RNA [K01981]
  127965623: 5S ribosomal RNA [K01981]
  127965624: 5S ribosomal RNA [K01981]
  127965625: 5S ribosomal RNA [K01981]
  127965626: 5S ribosomal RNA [K01981]
  127965627: 5S ribosomal RNA [K01981]
  127965628: 5S ribosomal RNA [K01981]
  127965629: 5S ribosomal RNA [K01981]
  127965630: 5S ribosomal RNA [K01981]
  127965632: 5S ribosomal RNA [K01981]
  127965633: 5S ribosomal RNA [K01981]
  127965634: 5S ribosomal RNA [K01981]
  127965635: 5S ribosomal RNA [K01981]
  127965636: 5S ribosomal RNA [K01981]
  127965637: 5S ribosomal RNA [K01981]
  127965638: 5S ribosomal RNA [K01981]
  127965639: 5S ribosomal RNA [K01981]
  127965640: 5S ribosomal RNA [K01981]
  127965641: 5S ribosomal RNA [K01981]
  127965643: 5S ribosomal RNA [K01981]
  127965644: 5S ribosomal RNA [K01981]
  127965645: 5S ribosomal RNA [K01981]
  127965646: 5S ribosomal RNA [K01981]
  127965647: 5S ribosomal RNA [K01981]
  127965648: 5S ribosomal RNA [K01981]
  127965649: 5S ribosomal RNA [K01981]
  127965650: 5S ribosomal RNA [K01981]
  127965651: 5S ribosomal RNA [K01981]
  127965652: 5S ribosomal RNA [K01981]
  127965653: 5S ribosomal RNA [K01981]
  127965654: 5S ribosomal RNA [K01981]
  127965655: 5S ribosomal RNA [K01981]
  127965656: 5S ribosomal RNA [K01981]
  127965657: 5S ribosomal RNA [K01981]
  127965658: 5S ribosomal RNA [K01981]
  127965659: 5S ribosomal RNA [K01981]
  127965660: 5S ribosomal RNA [K01981]
  127965661: 5S ribosomal RNA [K01981]
  127965662: 5S ribosomal RNA [K01981]
  127965663: 5S ribosomal RNA [K01981]
  127965665: 5S ribosomal RNA [K01981]
  127965666: 5S ribosomal RNA [K01981]
  127965667: 5S ribosomal RNA [K01981]
  127965668: 5S ribosomal RNA [K01981]
  127965669: 5S ribosomal RNA [K01981]
  127965670: 5S ribosomal RNA [K01981]
  127965671: 5S ribosomal RNA [K01981]
  127965672: 5S ribosomal RNA [K01981]
  127965673: 5S ribosomal RNA [K01981]
  127965674: 5S ribosomal RNA [K01981]
  127965676: 5S ribosomal RNA [K01981]
  127965677: 5S ribosomal RNA [K01981]
  127965678: 5S ribosomal RNA [K01981]
  127965679: 5S ribosomal RNA [K01981]
  127965680: 5S ribosomal RNA [K01981]
  127965681: 5S ribosomal RNA [K01981]
  127965682: 5S ribosomal RNA [K01981]
  127965683: 5S ribosomal RNA [K01981]
  127965684: 5S ribosomal RNA [K01981]
  127965685: 5S ribosomal RNA [K01981]
  127965687: 5S ribosomal RNA [K01981]
  127965688: 5S ribosomal RNA [K01981]
  127965689: 5S ribosomal RNA [K01981]
  127965690: 5S ribosomal RNA [K01981]
  127965691: 5S ribosomal RNA [K01981]
  127965692: 5S ribosomal RNA [K01981]
  127965693: 5S ribosomal RNA [K01981]
  127965694: 5S ribosomal RNA [K01981]
  127965695: 5S ribosomal RNA [K01981]
  127965696: 5S ribosomal RNA [K01981]
  127965698: 5S ribosomal RNA [K01981]
  127965699: 5S ribosomal RNA [K01981]
  127965700: 5S ribosomal RNA [K01981]
  127965701: 5S ribosomal RNA [K01981]
  127965702: 5S ribosomal RNA [K01981]
  127965703: 5S ribosomal RNA [K01981]
  127965704: 5S ribosomal RNA [K01981]
  127965705: 5S ribosomal RNA [K01981]
  127965706: 5S ribosomal RNA [K01981]
  127965707: 5S ribosomal RNA [K01981]
  127965709: 5S ribosomal RNA [K01981]
  127965710: 5S ribosomal RNA [K01981]
  127965711: 5S ribosomal RNA [K01981]
  127965712: 5S ribosomal RNA [K01981]
  127965713: 5S ribosomal RNA [K01981]
  127965714: 5S ribosomal RNA [K01981]
  127965715: 5S ribosomal RNA [K01981]
  127965716: 5S ribosomal RNA [K01981]
  127965717: 5S ribosomal RNA [K01981]
  127965718: 5S ribosomal RNA [K01981]
  127965720: 5S ribosomal RNA [K01981]
  127965721: 5S ribosomal RNA [K01981]
  127965722: 5S ribosomal RNA [K01981]
  127965723: 5S ribosomal RNA [K01981]
  127965724: 5S ribosomal RNA [K01981]
  127965725: 5S ribosomal RNA [K01981]
  127965726: 5S ribosomal RNA [K01981]
  127965727: 5S ribosomal RNA [K01981]
  127965728: 5S ribosomal RNA [K01981]
  127965729: 5S ribosomal RNA [K01981]
  127965731: 5S ribosomal RNA [K01981]
  127965732: 5S ribosomal RNA [K01981]
  127965733: 5S ribosomal RNA [K01981]
  127965737: 5S ribosomal RNA [K01981]
  127965744: 5S ribosomal RNA [K01981]
  127965756: 5S ribosomal RNA [K01981]
  127965758: 5S ribosomal RNA [K01981]
  127965759: 5S ribosomal RNA [K01981]
  127965760: 5S ribosomal RNA [K01981]
  127965761: 5S ribosomal RNA [K01981]
  127965762: 5S ribosomal RNA [K01981]
  127965764: 5S ribosomal RNA [K01981]
  127965765: 5S ribosomal RNA [K01981]
  127965766: 5S ribosomal RNA [K01981]
  127965767: 5S ribosomal RNA [K01981]
  127965768: 5S ribosomal RNA [K01981]
  127965769: 5S ribosomal RNA [K01981]
  127965770: 5S ribosomal RNA [K01981]
  127965771: 5S ribosomal RNA [K01981]
  127965772: 5S ribosomal RNA [K01981]
  127965773: 5S ribosomal RNA [K01981]
  127965774: 5S ribosomal RNA [K01981]
  127965775: 5S ribosomal RNA [K01981]
  127965776: 5S ribosomal RNA [K01981]
  127965777: 5S ribosomal RNA [K01981]
  127965778: 5S ribosomal RNA [K01981]
  127965779: 5S ribosomal RNA [K01981]
  127965780: 5S ribosomal RNA [K01981]
  127965781: 5S ribosomal RNA [K01981]
  127965782: 5S ribosomal RNA [K01981]
  127965783: 5S ribosomal RNA [K01981]
  127965784: 5S ribosomal RNA [K01981]
  127965786: 5S ribosomal RNA [K01981]
  127965792: 5S ribosomal RNA [K01981]
  127965793: 5S ribosomal RNA [K01981]
  127965794: 5S ribosomal RNA [K01981]
  127965795: 5S ribosomal RNA [K01981]
  127965797: 5S ribosomal RNA [K01981]
  127965798: 5S ribosomal RNA [K01981]
  127965799: 5S ribosomal RNA [K01981]
  127965800: 5S ribosomal RNA [K01981]
  127965801: 5S ribosomal RNA [K01981]
  127965802: 5S ribosomal RNA [K01981]
  127965851: 5S ribosomal RNA [K01981]
  127965908: 5S ribosomal RNA [K01981]
  127965957: 5S ribosomal RNA [K01981]
  127966007: 5S ribosomal RNA [K01981]
  127966055: 5S ribosomal RNA [K01981]
  127966074: 5S ribosomal RNA [K01981]
  127966108: 5S ribosomal RNA [K01981]
  127966169: 5S ribosomal RNA [K01981]
  127966219: 5S ribosomal RNA [K01981]
  127966917: 5S ribosomal RNA [K01981]
  127966918: 5S ribosomal RNA [K01981]
  127966919: 5S ribosomal RNA [K01981]
  127966920: 5S ribosomal RNA [K01981]
  127966927: 5S ribosomal RNA [K01981]
  127966928: 5S ribosomal RNA [K01981]
  127966929: 5S ribosomal RNA [K01981]
  127966930: 5S ribosomal RNA [K01981]
  127966931: 5S ribosomal RNA [K01981]
  127966932: 5S ribosomal RNA [K01981]
  127966933: 5S ribosomal RNA [K01981]
  127966934: 5S ribosomal RNA [K01981]
  127966935: 5S ribosomal RNA [K01981]
  127966936: 5S ribosomal RNA [K01981]
  127966937: 5S ribosomal RNA [K01981]
  127966938: 5S ribosomal RNA [K01981]
  127966939: 5S ribosomal RNA [K01981]
  127966940: 5S ribosomal RNA [K01981]
  127966941: 5S ribosomal RNA [K01981]
  127966942: 5S ribosomal RNA [K01981]
  127966943: 5S ribosomal RNA [K01981]
  127966944: 5S ribosomal RNA [K01981]
  127966945: 5S ribosomal RNA [K01981]
  127966946: 5S ribosomal RNA [K01981]
  127966947: 5S ribosomal RNA [K01981]
  127966949: 5S ribosomal RNA [K01981]
  127966950: 5S ribosomal RNA [K01981]
  127966951: 5S ribosomal RNA [K01981]
  127966952: 5S ribosomal RNA [K01981]
  127966953: 5S ribosomal RNA [K01981]
  127966954: 5S ribosomal RNA [K01981]
  127966955: 5S ribosomal RNA [K01981]
  127966956: 5S ribosomal RNA [K01981]
  127966957: 5S ribosomal RNA [K01981]
